One subsystem of Path2Models BMID000000142260, a genome-scale metabolic model of Candidatus Nitrosopumilus koreensis AR1: 2 reactions and 4 genes.
The model assigns no subsystems; reactions are grouped by the KEGG pathway of their KEGG reaction, so a group may be only a fragment of its pathway. Arrows are two-way because the pipeline did not curate directions.

1. R05247, EC 1.13.11.-, 1.14.12.-
   H(+) + NADH(2-) + dioxygen + p-cumate <-> cis-5,6-dihydroxy-4-isopropylcyclohexa-1,3-dienecarboxylate + NAD(+)  (intracellular)
   Genes: NKOR_RS01420 [NKOR_01390] or NKOR_RS02540 [NKOR_02550] or NKOR_RS05445 [NKOR_05465]
   KEGG R05247

2. 2-Hydroxy-5-methyl-cis,cis-muconate 2-Oxo-5-methyl-cis-muconate isomerase, EC 5.3.2.-
   2-Hydroxy-5-methyl-cis,cis-muconate <-> 5-methyl-2-oxo-3-hexene-1,6-dioate  (intracellular)
   Genes: NKOR_RS08835 [NKOR_08890]
   KEGG R05389

Genes: NKOR_RS01420, NKOR_RS02540, NKOR_RS05445, NKOR_RS08835

Subsystem: Xylene degradation